Glyoxylate cycle in Cellulomonas uda

Class: Carbohydrate metabolism. Proteins placed by automatic annotation (unreviewed entries).

Sub-pathway: (S)-malate from isocitrate
Step 2 of 2: malate synthase (EC 2.3.3.9). Genes: aceB (CUD01_27960, A0A4Y3KEF2)
  glyoxylate + acetyl-CoA + H2O = (S)-malate + CoA + H(+) [RHEA:18181]
